EMBL GEMs Catenulispora acidiphila DSM 44928: Fatty Acid Metabolism
Organism: Catenulispora acidiphila DSM 44928
12 reactions and 8 genes.
The model file names no subsystems; reactions are grouped by the subsystem or pathway that their identifiers have in BiGG, VMH, KEGG or MetaCyc, so a group may be only a fragment of its pathway.

- H+ + Nicotinamide adenine dinucleotide phosphate - reduced + O2 + Stearoyl-CoA (n-C18:0CoA) -> 2 H2O + Nicotinamide adenine dinucleotide phosphate + Octadecenoyl-CoA (n-C18:1CoA) in the cytosol. Stearoyl CoA desaturase  n C180CoA   n C181CoA (EC 1.14.19.1), encoded by WP_012786385.1.
- ATP + 9 Coenzyme A + 7 Flavin adenine dinucleotide oxidized + 8 H2O + 8 Nicotinamide adenine dinucleotide + Octadecenoate (n-C18:1) -> 9 Acetyl-CoA + AMP + 7 Flavin adenine dinucleotide reduced + 8 H+ + 8 Nicotinamide adenine dinucleotide - reduced + Diphosphate in the cytosol. FAO10, encoded by WP_012785478.1 and WP_015793849.1 and WP_015793850.1 and WP_015795990.1.
- ATP + 8 Coenzyme A + 6 Flavin adenine dinucleotide oxidized + 7 H2O + Hexadecenoate (n-C16:1) + 7 Nicotinamide adenine dinucleotide -> 8 Acetyl-CoA + AMP + 6 Flavin adenine dinucleotide reduced + 7 H+ + 7 Nicotinamide adenine dinucleotide - reduced + Diphosphate in the cytosol. FAO11, encoded by WP_012785478.1 and WP_015793849.1 and WP_015793850.1 and WP_015795990.1.
- Dodecanoate (n-C12:0) + 3 H+ + Malonyl-CoA + 2 Nicotinamide adenine dinucleotide phosphate - reduced -> CO2 + Coenzyme A + H2O + 2 Nicotinamide adenine dinucleotide phosphate + Tetradecanoate (n-C14:0) in the cytosol. Fatty acid synthase  n C140 (EC 2.3.1.85), encoded by WP_015795379.1.
- ATP + 7 Coenzyme A + 6 Flavin adenine dinucleotide oxidized + 6 H2O + 6 Nicotinamide adenine dinucleotide + Tetradecanoate (n-C14:0) -> 7 Acetyl-CoA + AMP + 6 Flavin adenine dinucleotide reduced + 6 H+ + 6 Nicotinamide adenine dinucleotide - reduced + Diphosphate in the cytosol. Fatty acid oxidation (tetradecanoate), encoded by WP_012785478.1 and WP_015793849.1 and WP_015793850.1 and WP_015795990.1.
- H+ + Malonyl-CoA -> Acetyl-CoA + CO2 in the cytosol. Malonyl-CoA Decarboxylase cytoplasmic (EC 4.1.1.9), encoded by WP_012786024.1.
- H2O + Phosphatidyl 1D myo inositol -> 1,2-Diacyl-sn-glycerol (dihexadecanoyl, n-C16:0) + H+ + 1D-myo-Inositol 1-phosphate in the cytosol. PLCD, encoded by WP_083795492.1.
- H2O + Phosphatidylethanolamine (dihexadecanoyl, n-C16:0) -> 2-Acyl-sn-glycero-3-phosphoethanolamine (n-C16:0) + H+ + Hexadecanoate (n-C16:0) in the cytosol. PLIPA1E160 (EC 3.1.1.32), no gene assigned.
- ATP + 8 Coenzyme A + 7 Flavin adenine dinucleotide oxidized + 7 H2O + Hexadecanoate (n-C16:0) + 7 Nicotinamide adenine dinucleotide -> 8 Acetyl-CoA + AMP + 7 Flavin adenine dinucleotide reduced + 7 H+ + 7 Nicotinamide adenine dinucleotide - reduced + Diphosphate in the cytosol. Fatty acid oxidation (n-C16:0), encoded by WP_012785478.1 and WP_015793849.1 and WP_015793850.1 and WP_015795990.1.
- H2O + Phosphatidylethanolamine (dioctadecanoyl, n-C18:0) -> 2-Acyl-sn-glycero-3-phosphoethanolamine (n-C18:0) + H+ + Octadecanoate (n-C18:0) in the cytosol. PLIPA1E180 (EC 3.1.1.32), no gene assigned.
- ATP + 9 Coenzyme A + 8 Flavin adenine dinucleotide oxidized + 8 H2O + 8 Nicotinamide adenine dinucleotide + Octadecanoate (n-C18:0) -> 9 Acetyl-CoA + AMP + 8 Flavin adenine dinucleotide reduced + 8 H+ + 8 Nicotinamide adenine dinucleotide - reduced + Diphosphate in the cytosol. Fatty acid oxidation (octadecanoate), encoded by WP_012785478.1 and WP_015793849.1 and WP_015793850.1 and WP_015795990.1.
- 3 H+ + Malonyl-CoA + 2 Nicotinamide adenine dinucleotide phosphate - reduced + Octadecanoate (n-C18:0) -> CO2 + Coenzyme A + H2O + 2 Nicotinamide adenine dinucleotide phosphate + Arachidic acid in the cytosol. FAS200, no gene assigned.

Genes: WP_012786385.1, WP_012785478.1, WP_015793849.1, WP_015793850.1, WP_015795990.1, WP_015795379.1, WP_012786024.1, WP_083795492.1